Organism: Cellulomonas marina. Proteins placed by automatic annotation (unreviewed entries).

Sub-pathway: formate from pyruvate
Step 1 of 1: formate C-acetyltransferase (EC 2.3.1.54). Genes: SAMN05421867_102145 (A0A1I0W3F1)
  formate + acetyl-CoA = pyruvate + CoA [RHEA:11844]

Pathway: pyruvate fermentation (fermentation) in Cellulomonas marina.
